A KEGG organism pathway
Organism: Planctopirus limnophila (Prokaryotes > Bacteria > Planctomycetota > Planctopirus)
Derived from the reference map by orthology, which does not show that the pathway is active here.

Genes
  Plim_2603: enolase [K01689; EC 4.2.1.11]
  Plim_2314: hypothetical protein [K19720]

Name of this pathway: Cytoskeleton in muscle cells - Planctopirus limnophila
KEGG pathway plm04820
Class: Cellular Processes > Cell motility
